Organism: Spirodela polyrhiza
Source: MapMan bin assignment (PLAZA 5.0)

Genes assigned to this bin (1):
- Spipo15G0025100

MapMan bin: Protein translocation > nucleus > nucleocytoplasmic transport > cargo receptor activities > import karyopherin (IMB4)
Identifier: 23.5.1.2.5
Parent bin: Protein translocation > nucleus > nucleocytoplasmic transport > cargo receptor activities
